AGORA2 Bradyrhizobium japonicum USDA 110: Tyrosine metabolism
Organism: Bradyrhizobium japonicum USDA 110
11 reactions and 24 genes.

reaction | equation | compartment | EC | gene rule | PMID
4 carboxy 2 hydroxymuconate 6 semialdehyde dehydrogenase | 5-Carboxymethyl-2-hydroxymuconate semialdehyde + H2O + NAD+ → 5-Carboxymethyl-2-hydroxymuconate + 2 H+ + NADH | cytosol | 1.1.1.312 | hpaE | -
5 carboxymethyl 2 hydroxymuconate delta isomerase | 5-Carboxymethyl-2-hydroxymuconate ⇌ 5-Carboxy-2-oxohept-3-enedioate | cytosol | 5.3.3.10 | AAV28_RS11365 | -
5 carboxy 2 oxohept 3 enedioate decarboxylation | 5-Carboxy-2-oxohept-3-enedioate + H+ → 2-Hydroxyhepta-2-4-dienedioate + CO2 | cytosol | 4.1.1.68 | AAV28_RS03060 or AAV28_RS11350 or AAV28_RS28740 | -
2-hydroxyhepta-2,4-diene-1,7-dioate isomerase | 2-Hydroxyhepta-2-4-dienedioate ⇌ 2-Oxohept-3-ene-1,7-dioate | cytosol | 4.1.1.68 | AAV28_RS03060 or AAV28_RS11350 or AAV28_RS28740 | -
2-oxo-hept-3-ene-1,7-dioate hydratase | 2-Oxohept-3-ene-1,7-dioate + H2O → 2,4-Dihydroxyhept-2-enedioate | cytosol | 4.2.1.- | AAV28_RS26075 or hpaH or hpaH | -
2,4-dihydroxyhept-2-ene-1,7-dioic acid aldolase | 2,4-Dihydroxyhept-2-enedioate → Pyruvate + Succinic semialdehyde | cytosol | 4.1.2.52 | AAV28_RS11385 | -
Arogenate dehydrogenase (NAD+) | L-Arogenate + NAD+ ⇌ CO2 + NADH + L-tyrosine | cytosol | 1.3.1.43 | 224911.5.1451_23.peg | -
Tyrosine Transaminase | 2-Oxoglutarate + L-tyrosine ⇌ 3-(4-hydroxyphenyl)pyruvate + L-glutamate | cytosol | 2.6.1.1, 2.6.1.5, 2.6.1.57, 2.6.1.9 | 224911.5.1452_17_20.peg or 224911.5.1452_17_20.peg or 224911.5.2883_21.peg or 224911.5.3320_21.peg or 224911.5.3324_21.peg or 224911.5.3608_21.peg or 224911.5.3615_21.peg or 224911.5.409_21.peg or 224911.5.4398_21.peg or 224911.5.5982_21.peg or 224911.5.6364_20.peg or 224911.5.6776_21.peg or 224911.5.7628_21.peg | -
4-Hydroxyphenylpyruvate:Oxygen Oxidoreductase | 3-(4-hydroxyphenyl)pyruvate + O2 → CO2 + homogentisate | cytosol | 1.13.11.27 | hppD or AAV28_RS02105 | -
prephenate dehydrogenase | NAD+ + Prephenate → 3-(4-hydroxyphenyl)pyruvate + CO2 + NADH | cytosol | 1.3.1.12 | 224911.5.1451_23.peg | -
PrephenateNADP+ oxidoreductase(decarboxylating) | NADP+ + Prephenate → 3-(4-hydroxyphenyl)pyruvate + CO2 + NADPH | cytosol | 1.3.1.13 | AAV28_RS03875 | -

Genes: hppD, AAV28_RS02105, hpaE, AAV28_RS03060, AAV28_RS11350, AAV28_RS28740, AAV28_RS11365, AAV28_RS11385, 224911.5.1451_23.peg, AAV28_RS26075, hpaH, AAV28_RS03875, 224911.5.1452_17_20.peg, 224911.5.2883_21.peg, 224911.5.3320_21.peg, 224911.5.3324_21.peg, 224911.5.3608_21.peg, 224911.5.3615_21.peg, 224911.5.409_21.peg, 224911.5.4398_21.peg, 224911.5.5982_21.peg, 224911.5.6364_20.peg, 224911.5.6776_21.peg, 224911.5.7628_21.peg